A KEGG organism pathway
Organism: Biomaibacter acetigenes (Prokaryotes > Bacteria > Clostridia > Biomaibacter)
The steps and any description are KEGG's general ones. This genome's genes are matched to them by orthology.
Only part of this genome's gene assignments is listed here.

[Reactions]
  Acetoacetyl-CoA => Acetyl-CoA. 2 Acetyl-CoA <=> CoA + Acetoacetyl-CoA (R00238, EC 2.3.1.9). Catalysed by acetyl-CoA C-acetyltransferase: D2962_01180, D2962_02270.
  Enzyme N6-(dihydrolipoyl)lysine => Enzyme N6-(lipoyl)lysine. Enzyme N6-(dihydrolipoyl)lysine + NAD+ <=> Enzyme N6-(lipoyl)lysine + NADH + H+ (R07618, EC 1.8.1.4). Catalysed by dihydrolipoyl dehydrogenase: lpdA (D2962_10020), lpdA (D2962_11090), lpdA (D2962_11245), lpdA (D2962_12380).
  Cadaverine => 5-Aminopentanal. Cadaverine + 2-Oxoglutarate <=> 5-Aminopentanal + L-Glutamate (R12214, EC 2.6.1.82). Catalysed by putrescine aminotransferase: D2962_06650.
  L-Lysine <=> (3S)-3,6-Diaminohexanoate (R00461, EC 5.4.3.2). Catalysed by lysine 2,3-aminomutase: ablA (D2962_12260).
  (S)-5-Amino-3-oxohexanoic acid => Acetoacetate + L-3-Aminobutyryl-CoA. (S)-5-Amino-3-oxohexanoic acid + Acetyl-CoA <=> L-3-Aminobutyryl-CoA + Acetoacetate (R10564, EC 2.3.1.247). Catalysed by 3-keto-5-aminohexanoate cleavage enzyme: D2962_01125.
  Acetoacetate + Butanoyl-CoA => Acetoacetyl-CoA. Butanoyl-CoA + Acetoacetate <=> Butanoic acid + Acetoacetyl-CoA (R01365, EC 2.8.3.9). Catalysed by acetate CoA/acetoacetate CoA-transferase alpha subunit: D2962_01185; acetate CoA/acetoacetate CoA-transferase beta subunit: D2962_01190.
  D-Lysine <=> 6-Amino-2-oxohexanoate. D-Lysine + 2-Oxo acid <=> 6-Amino-2-oxohexanoate + D-Amino acid (R02851, EC 2.6.1.21). Catalysed by D-alanine transaminase: dat (D2962_05425).

This pathway is Lysine degradation - Biomaibacter acetigenes.
KEGG pathway bacg00310
Class: Metabolism > Amino acid metabolism
